Organism: Terriglobus albidus. Proteins placed by automatic annotation (unreviewed entries).

Member: cysteine desulfurase (EC 2.8.1.7). Genes: iscS (FTW19_00040, A0A5B9E3K6)
  (sulfur carrier)-H + L-cysteine = (sulfur carrier)-SH + L-alanine [RHEA:43892]

Pathway: iron-sulfur cluster biosynthesis (cofactor biosynthesis) in Terriglobus albidus.
